Organism: Strigamia maritima. Proteins placed by automatic annotation (unreviewed entries).

Member: diphosphomevalonate decarboxylase (EC 4.1.1.33). Genes: SMAR008733 (T1J535)
  (R)-5-diphosphomevalonate + ATP = isopentenyl diphosphate + ADP + CO2 + phosphate [RHEA:23732]
Other members. Genes: SMAR014430 (T1JKQ0)

Pathway: cholesterol biosynthesis (steroid biosynthesis) in Strigamia maritima.
